Organism: Aquilegia oxysepala
Source: MapMan bin assignment (PLAZA 5.0)

Genes assigned to this bin (4):
Aqoxy2G00620, Aqoxy2G00621, Aqoxy4G03303, Aqoxy4G03304

MapMan bin: Protein modification > phosphorylation > TKL protein kinase superfamily > LRR-VIII protein kinase families > protein kinase (LRR-VIII-1)
Identifier: 18.4.1.8.1
Parent bin: Protein modification > phosphorylation > TKL protein kinase superfamily > LRR-VIII protein kinase families
